A KEGG organism pathway
Organism: Saprospira grandis (Prokaryotes > Bacteria > Bacteroidota > Saprospira)
Projected from a reference pathway through KEGG orthologs, so not all of it need apply to this organism.

Reaction sequence 1
1. Phosphatidate => CDP-diacylglycerol. CTP + Phosphatidate <=> Diphosphate + CDP-diacylglycerol (R01799, EC 2.7.7.41). Catalysed by phosphatidate cytidylyltransferase: cdsA (SGRA_2025).
2. CDP-diacylglycerol => Phosphatidylserine. CDP-diacylglycerol + L-Serine <=> CMP + Phosphatidylserine (R01800, EC 2.7.8.8). Catalysed by CDP-diacylglycerol---serine O-phosphatidyltransferase: pssA (SGRA_2326).
3. Phosphatidylserine => Phosphatidylethanolamine. Phosphatidylserine <=> Phosphatidylethanolamine + CO2 (R02055, EC 4.1.1.65). Catalysed by phosphatidylserine decarboxylase: psd (SGRA_3181).

Further reactions
* 1,2-Diacyl-sn-glycerol => Diacylglycerylhomoserine. 1,2-Diacyl-sn-glycerol + S-Adenosyl-L-methionine <=> Diacylglycerylhomoserine + 5'-Methylthioadenosine (R09072). Catalysed by S-adenosylmethionine-diacylglycerol 3-amino-3-carboxypropyl transferase: SGRA_1547.
* Diacylglycerylhomoserine => Diacylglyceryl-N,N,N-trimethylhomoserine. Diacylglycerylhomoserine + 3 S-Adenosyl-L-methionine <=> Diacylglyceryl-N,N,N-trimethylhomoserine + 3 S-Adenosyl-L-homocysteine (R09073). Catalysed by S-adenosylmethionine-diacylgycerolhomoserine-N-methlytransferase: SGRA_1546.
* sn-Glycero-3-phosphocholine => sn-Glycerol 3-phosphate + Choline. sn-Glycero-3-phosphocholine + H2O <=> Choline + sn-Glycerol 3-phosphate (R01030, EC 3.1.4.46). Catalysed by glycerophosphoryl diester phosphodiesterase: glpQ (SGRA_1422).
* sn-Glycerol 3-phosphate <=> Glycerone phosphate. sn-Glycerol 3-phosphate + NAD+ <=> Glycerone phosphate + NADH + H+ (R00842, EC 1.1.1.94). Catalysed by glycerol-3-phosphate dehydrogenase (NAD(P)+): gpsA (SGRA_3595).
* sn-Glycerol 3-phosphate <=> Glycerone phosphate. sn-Glycerol 3-phosphate + NADP+ <=> Glycerone phosphate + NADPH + H+ (R00844, EC 1.1.1.94). Catalysed by glycerol-3-phosphate dehydrogenase (NAD(P)+): gpsA.
* sn-Glycerol 3-phosphate <=> Glycerone phosphate. sn-Glycerol 3-phosphate + FAD <=> Glycerone phosphate + FADH2 (R00848, EC 1.1.5.3). Catalysed by glycerol-3-phosphate dehydrogenase: glpA (SGRA_4101).
* sn-Glycerol 3-phosphate => 1-Acyl-sn-glycerol 3-phosphate. sn-Glycerol 3-phosphate + Acyl-CoA <=> 1-Acyl-sn-glycerol 3-phosphate + CoA (R00851, EC 2.3.1.15). Catalysed by glycerol-3-phosphate O-acyltransferase: plsB (SGRA_0357).
* sn-Glycero-3-phosphoethanolamine => Ethanolamine + sn-Glycerol 3-phosphate. sn-Glycero-3-phosphoethanolamine + H2O <=> Ethanolamine + sn-Glycerol 3-phosphate (R01470, EC 3.1.4.46). Catalysed by glycerophosphoryl diester phosphodiesterase: glpQ.

Compounds on the reference map, across all species
Acyl-CoA; Acetaldehyde; sn-Glycerol 3-phosphate; Glycerone phosphate; Choline; Phosphatidylcholine; Ethanolamine; CDP-diacylglycerol; CDP-choline; Phosphatidylglycerol; Ethanolamine phosphate; Phosphatidylethanolamine; Phosphatidate; CDP-glycerol; CDP-ethanolamine; Choline phosphate; sn-Glycerol 1-phosphate; 1,2-Diacyl-sn-glycerol; sn-Glycero-3-phosphocholine; 1-Acyl-sn-glycerol 3-phosphate; 1-Phosphatidyl-D-myo-inositol; N-Methylethanolamine phosphate; sn-Glycero-3-phosphoethanolamine; Phosphatidyl-N-methylethanolamine; Acetylcholine; Phosphatidylserine; Acylglycerone phosphate; 1-Acylglycerophosphoinositol; L-Serine-phosphoethanolamine; Phosphatidylglycerophosphate; 2-Acyl-sn-glycerol 3-phosphate; 1-Acyl-sn-glycero-3-phosphocholine; 2-Acyl-sn-glycero-3-phosphocholine; Phosphatidyl-N-dimethylethanolamine; 1-Acyl-sn-glycero-3-phosphoethanolamine; 3-(O-Geranylgeranyl)-sn-glycerol 1-phosphate; 2,3-Bis-(O-geranylgeranyl)-sn-glycerol 1-phosphate; 2-Acyl-sn-glycero-3-phosphoethanolamine; 2-Acyl-sn-glycero-3-phosphoserine; Aminoacyl-phosphatidylglycerol; Cardiolipin; Triethanolamine; Diethanolamine; Phosphodimethylethanolamine; CDP-2,3-bis-(O-geranylgeranyl)-sn-glycerol; 1-Acyl-sn-glycero-3-phosphoserine; 1-Acyl-sn-glycero-3-phosphoglycerol; Monolysocardiolipin; Diacylglycerylhomoserine; Diacylglyceryl-N,N,N-trimethylhomoserine; 2,3-Bis-(O-geranylgeranyl)-sn-glycero-1-phospho-L-serine; 2,3-Bis-(O-phytanyl)-sn-glycerol 1-phosphate

Name of this pathway: Glycerophospholipid metabolism - Saprospira grandis
KEGG pathway sgn00564
Class: Metabolism > Lipid metabolism

Modules complete in this genome
* Phosphatidylethanolamine (PE) biosynthesis, PA => PS => PE (M00093)
